Desulfatibacillum alkenivorans AK-01

Carbohydrate-active enzymes of this genome, by CAZy family (locus or protein name [GenBank protein]).
Taxonomy ID: 439235
Lineage: cellular organisms; Bacteria; Pseudomonadati; Thermodesulfobacteriota; Desulfobacteria; Desulfobacterales; Desulfatibacillaceae; Desulfatibacillum; Desulfatibacillum alkenivorans
Glycoside Hydrolases (GH) in 15 proteins; GlycosylTransferases (GT) in 63 proteins; Carbohydrate Esterases (CE) in 1 proteins; Carbohydrate-Binding Modules (CBM) in 5 proteins

GH3 (1): Dalk_3986 [ACL05672.1]
GH13 (2): Dalk_0885 [ACL02590.1]; Dalk_0889 [ACL02594.1]
GH13+GHnc (1): Dalk_0887 [ACL02592.1]
GH23 (4): Dalk_0906 [ACL02611.1]; Dalk_2112 [ACL03806.1]; Dalk_3937 [ACL05623.1]; Dalk_3888 [ACL05574.1]
GH23+CBM50 (1): Dalk_2510 [ACL04203.1]
GH23+CBM50+CBM50+CBM50 (1): Dalk_1929 [ACL03626.1]
GH102 (1): Dalk_1595 [ACL03293.1]
GH103 (1): Dalk_2954 [ACL04644.1]
GH171 (1): Dalk_0937 [ACL02640.1]
GH178 (1): Dalk_2453 [ACL04146.1]
GT1 (2): Dalk_0577 [ACL02282.1]; Dalk_0581 [ACL02286.1]
GT2 (17): Dalk_0845 [ACL02550.1]; Dalk_1797 [ACL03494.1]; Dalk_1807 [ACL03504.1]; Dalk_2218 [ACL03911.1]; Dalk_2978 [ACL04668.1]; Dalk_2999 [ACL04689.1]; Dalk_4823 [ACL06500.1]; Dalk_5117 [ACL06788.1]; Dalk_0014 [ACL01724.1]; Dalk_0640 [ACL02345.1]; Dalk_1042 [ACL02745.1]; Dalk_1325 [ACL03026.1]; Dalk_1812 [ACL03509.1]; Dalk_1973 [ACL03669.1]; Dalk_2812 [ACL04503.1]; Dalk_4280 [ACL05960.1]; Dalk_5204 [ACL06874.1]
GT4 (20): Dalk_0012 [ACL01722.1]; Dalk_0356 [ACL02065.1]; Dalk_0578 [ACL02283.1]; Dalk_0579 [ACL02284.1]; Dalk_1176 [ACL02879.1]; Dalk_1319 [ACL03020.1]; Dalk_1334 [ACL03035.1]; Dalk_1658 [ACL03356.1]; Dalk_2959 [ACL04649.1]; Dalk_2960 [ACL04650.1]; Dalk_3322 [ACL05011.1]; Dalk_3862 [ACL05548.1]; Dalk_4410 [ACL06089.1]; Dalk_4411 [ACL06090.1]; Dalk_0010 [ACL01720.1]; Dalk_0358 [ACL02067.1]; Dalk_1690 [ACL03387.1]; Dalk_2049 [ACL03744.1]; Dalk_2220 [ACL03913.1]; Dalk_2221 [ACL03914.1]
GT5 (2): Dalk_0888 [ACL02593.1]; Dalk_2928 [ACL04618.1]
GT9 (4): Dalk_0357 [ACL02066.1]; Dalk_0841 [ACL02546.1]; Dalk_0363 [ACL02072.1]; Dalk_1097 [ACL02800.1]
GT19 (1): Dalk_1794 [ACL03491.1]
GT28 (1): Dalk_3131 [ACL04821.1]
GT30 (2): Dalk_3702 [ACL05390.1]; Dalk_0350 [ACL02059.1]
GT35 (2): Dalk_3901 [ACL05587.1]; Dalk_4201 [ACL05883.1]
GT51 (3): Dalk_0305 [ACL02014.1]; Dalk_0613 [ACL02318.1]; Dalk_4811 [ACL06488.1]
GT81 (2): Dalk_2929 [ACL04619.1]; Dalk_4108 [ACL05793.1]
GT119 (2): Dalk_3132 [ACL04822.1]; Dalk_3633 [ACL05321.1]
GT121 (2): Dalk_1339 [ACL03040.1]; Dalk_0359 [ACL02068.1]
GTnc (3): Dalk_0630 [ACL02335.1]; Dalk_1668 [ACL03366.1]; Dalk_5203 [ACL06873.1]
CE11 (1): Dalk_5280 [ACL06950.1]
CBM48 (2): Dalk_3691 [ACL05379.1]; Dalk_1831 [ACL03528.1]
CBM108 (1): Dalk_4404 [ACL06083.1]